DNA replication in Paraburkholderia fungorum

Class: Genetic information processing. Proteins placed by automatic annotation (unreviewed entries).

Member: ribonucleoside-diphosphate reductase (EC 1.17.4.1). Genes: SAMN05443245_3067 (A0A1H1EDN0), SAMN05443245_3068 (A0A1H1EEI2)
  a 2'-deoxyribonucleoside 5'-diphosphate + [thioredoxin]-disulfide + H2O = a ribonucleoside 5'-diphosphate + [thioredoxin]-dithiol [RHEA:23252]
